EMBL GEMs Nocardia pseudobrasiliensis NBRC 108224: Membrane Metabolism
Organism: Nocardia pseudobrasiliensis NBRC 108224
12 reactions and 7 genes.
The model file names no subsystems; reactions are grouped by the subsystem or pathway that their identifiers have in BiGG, VMH, KEGG or MetaCyc, so a group may be only a fragment of its pathway.

1. FASm220
   3 H+ + (S)-Methylmalonyl-CoA + 2 NADPH + Arachidic acid => CO2 + CoA + H2O + 2 NADP+ + Methyl behenic acid  (cytosol)
   Genes: WP_082876632.1

2. FASm240
   3 H+ + (S)-Methylmalonyl-CoA + 2 NADPH + Methyl behenic acid => CO2 + CoA + H2O + 2 NADP+ + Dimethyl lignoceric acid  (cytosol)
   Genes: WP_082876632.1

3. FASm260
   3 H+ + (S)-Methylmalonyl-CoA + 2 NADPH + Dimethyl lignoceric acid => CO2 + CoA + H2O + 2 NADP+ + Tri-methyl hexacosanoate  (cytosol)
   Genes: WP_082876632.1

4. FASm280
   3 H+ + (S)-Methylmalonyl-CoA + 2 NADPH + Tri-methyl hexacosanoate => CO2 + CoA + H2O + 2 NADP+ + Tetra-methyl octacosanoate  (cytosol)
   Genes: WP_082876632.1

5. PDIMAS
   2 H+ + 2 Tetra-methyl octacosanoate + Phthiocerol A => 2 H2O + Phthiocerol dimycocerosate A (Mtb)  (cytosol)
   Genes: WP_067990583.1

6. ARACHTA
   Acyl carrier protein + Arachidyl coenzyme A <=> CoA + Eicosanoyl-ACP (n-C20:0)  (cytosol)

7. PREPTHS
   14 H+ + 2 Malonyl-CoA + 2 (S)-Methylmalonyl-CoA + 10 NADPH + Eicosanoyl-ACP (n-C20:0) => 2 CO2 + 4 CoA + 5 H2O + 10 NADP+ + Phthiocerol precursor bound ACP  (cytosol)
   Genes: WP_067990576.1 and WP_067994340.1 and WP_082875381.1 and WP_082876362.1 and WP_082876632.1

8. PREPHACPH
   H2O + Phthiocerol precursor bound ACP => Acyl carrier protein + H+ + Phthiocerol precursor  (cytosol)
   Genes: WP_082875912.1

9. PREPTTA
   Acyl carrier protein + Phthiocerol precursor bound coenzyme A <=> CoA + Phthiocerol precursor bound ACP  (cytosol)

10. FACOALPREPH
   ATP + CoA + Phthiocerol precursor => AMP + Diphosphate + Phthiocerol precursor bound coenzyme A  (cytosol)
   Genes: WP_067990583.1

11. PHTHDLS
   H+ + Phthiocerol precursor => CO2 + Phthiodolone  (cytosol)

12. PHTHS
   S-Adenosyl-L-methionine + NADPH + Phthiodolone => S-Adenosyl-L-homocysteine + NADP+ + Phthiocerol A  (cytosol)